Protoporphyrin-IX biosynthesis in Gluconacetobacter asukensis

Class: Porphyrin-containing compound metabolism. Proteins placed by automatic annotation (unreviewed entries).

Sub-pathway: 5-aminolevulinate from glycine
Step 1 of 1: 5-aminolevulinate synthase (EC 2.3.1.37). Genes: hemA (HLH35_13630, A0A7W4J272)
  succinyl-CoA + glycine + H(+) = 5-aminolevulinate + CO2 + CoA [RHEA:12921]

Sub-pathway: coproporphyrinogen-III from 5-aminolevulinate
Step 1 of 4: porphobilinogen synthase (EC 4.2.1.24). Genes: hemB (HLH35_08990, A0A7W4J083)
  2 5-aminolevulinate = porphobilinogen + 2 H2O + H(+) [RHEA:24064]
Step 2 of 4: hydroxymethylbilane synthase (EC 2.5.1.61). Genes: hemC (HLH35_11665, A0A7W4J160)
  4 porphobilinogen + H2O = hydroxymethylbilane + 4 NH4(+) [RHEA:13185]
Step 4 of 4: uroporphyrinogen decarboxylase (EC 4.1.1.37). Genes: hemE (HLH35_03855, A0A7W4IYL4)
  uroporphyrinogen III + 4 H(+) = coproporphyrinogen III + 4 CO2 [RHEA:19865]

Sub-pathway: protoporphyrinogen-IX from coproporphyrinogen-III (AdoMet route)
Step 1 of 1: coproporphyrinogen dehydrogenase (EC 1.3.98.3). Genes: hemN (HLH35_03515, A0A7W4IYP4)
  coproporphyrinogen III + 2 S-adenosyl-L-methionine = protoporphyrinogen IX + 2 5'-deoxyadenosine + 2 L-methionine + 2 CO2 [RHEA:15425]

Sub-pathway: protoporphyrinogen-IX from coproporphyrinogen-III (O2 route)
Step 1 of 1: coproporphyrinogen oxidase (EC 1.3.3.3). Genes: hemF (HLH35_11715, A0A7W4J128)
  coproporphyrinogen III + O2 + 2 H(+) = protoporphyrinogen IX + 2 CO2 + 2 H2O [RHEA:18257]

Sub-pathway: protoporphyrin-IX from protoporphyrinogen-IX
Step 1 of 1. Genes: hemJ (HLH35_03865, A0A7W4IY88), HLH35_17080 (A0A7W4J319)
  protoporphyrinogen IX + 3 A = protoporphyrin IX + 3 AH2 [RHEA:62000]
